Organism: Pukyongia salina. Proteins placed by automatic annotation (unreviewed entries).

Sub-pathway: lipid IV(A) from (3R)-3-hydroxytetradecanoyl-[acyl-carrier-protein] and UDP-N-acetyl-alpha-D-glucosamine
Step 2 of 6: UDP-3-O-acyl-N-acetylglucosamine deacetylase (EC 3.5.1.108); 3-hydroxyacyl-[acyl-carrier-protein] dehydratase (EC 4.2.1.59). Genes: lpxC (C5O00_13100, A0A2S0HZF2)
  a UDP-3-O-[(3R)-3-hydroxyacyl]-N-acetyl-alpha-D-glucosamine + H2O = a UDP-3-O-[(3R)-3-hydroxyacyl]-alpha-D-glucosamine + acetate [RHEA:67816]
  a (3R)-hydroxyacyl-[ACP] = a (2E)-enoyl-[ACP] + H2O [RHEA:13097]
Step 6 of 6: tetraacyldisaccharide 4'-kinase (EC 2.7.1.130). Genes: lpxK (C5O00_09010, A0A2S0HX90)
  a lipid A disaccharide + ATP = a lipid IVA + ADP + H(+) [RHEA:67840]

Pathway: lipid IV(A) biosynthesis (glycolipid biosynthesis) in Pukyongia salina.
